One subsystem of AGORA2 Serratia fonticola GS2, a genome-scale metabolic model of Serratia fonticola GS2, version 2.01: 11 reactions and 11 genes.

1. Acetyl Coenzyme A C-Acetyltransferase, EC 2.3.1.9
   2 Acetyl-CoA ⇌ Acetoacetyl-CoA + CoA  (cytosol)
   Genes: (Serratia_fonticola_GS2__.RAST.CDS.4611 or Serratia_fonticola_GS2__.RAST.CDS.242) or (Serratia_fonticola_GS2__.RAST.CDS.242 or Serratia_fonticola_GS2__.RAST.CDS.4611 or Serratia_fonticola_GS2__.RAST.CDS.4207)

2. anthranilate synthase, EC 4.1.3.27
   chorismate + L-glutamine → anthranilate + L-glutamate + H+ + Pyruvate  (cytosol)
   Genes: Serratia_fonticola_GS2__.RAST.CDS.3728 and Serratia_fonticola_GS2__.RAST.CDS.3727

3. anthranilate phosphoribosyltransferase, EC 2.4.2.18
   anthranilate + 5-Phospho-alpha-D-ribose 1-diphosphate → Diphosphate + N-(5-Phospho-D-ribosyl)anthranilate  (cytosol)
   Genes: Serratia_fonticola_GS2__.RAST.CDS.3729

4. phosphoribosylanthranilate isomerase, EC 5.3.1.24
   N-(5-Phospho-D-ribosyl)anthranilate ⇌ 1-(2-Carboxyphenylamino)-1-deoxy-D-ribulose 5-phosphate  (cytosol)
   Genes: Serratia_fonticola_GS2__.RAST.CDS.3730

5. indole-3-glycerol-phosphate synthase, EC 4.1.1.48
   1-(2-Carboxyphenylamino)-1-deoxy-D-ribulose 5-phosphate + H+ → C-(3-Indolyl)-glycerol 3-phosphate + CO2 + H2O  (cytosol)
   Genes: Serratia_fonticola_GS2__.RAST.CDS.3730

6. tryptophan synthase (indoleglycerol phosphate), EC 4.2.1.20
   C-(3-Indolyl)-glycerol 3-phosphate + L-serine → Glyceraldehyde 3-phosphate + H2O + L-tryptophan  (cytosol)
   Genes: Serratia_fonticola_GS2__.RAST.CDS.3731 and Serratia_fonticola_GS2__.RAST.CDS.3732

7. (1S,2R)-1-C-(indol-3-yl)glycerol 3-phosphate, EC 4.2.1.20
   C-(3-Indolyl)-glycerol 3-phosphate ⇌ Glyceraldehyde 3-phosphate + Indole  (cytosol)
   Genes: Serratia_fonticola_GS2__.RAST.CDS.3732 and Serratia_fonticola_GS2__.RAST.CDS.3731

8. tryptophan synthase (indole), EC 4.2.1.122, 4.2.1.20
   Indole + L-serine → H2O + L-tryptophan  (cytosol)
   Genes: Serratia_fonticola_GS2__.RAST.CDS.3731 and Serratia_fonticola_GS2__.RAST.CDS.3732

9. L-Tryptophan Decarboxy-Lyase, EC 4.1.1.28
   H+ + L-tryptophan → CO2 + Tryptamine  (cytosol)
   Genes: Serratia_fonticola_GS2__.RAST.CDS.4180

10. L-Tryptophan:Oxygen 2, 3-Oxidoreductase (Decyclizing), EC 1.13.11.11, 1.13.11.52
   O2 + L-tryptophan → N-formyl-L-kynurenine  (cytosol)
   Genes: Serratia_fonticola_GS2__.RAST.CDS.4174

11. anthranilate synthase 2, EC 4.1.3.27
   chorismate + Ammonium → anthranilate + H2O + H+ + Pyruvate  (cytosol)
   Genes: Serratia_fonticola_GS2__.RAST.CDS.3727 and Serratia_fonticola_GS2__.RAST.CDS.3728

Subsystem: Tryptophan metabolism